Organism: Sus scrofa
Source: Rat Genome Database Pathway Ontology annotations
Evidence codes: ISO sequence orthology

Genes annotated directly (134):
- BMS1: ISO PMID:24550520
- BOP1 (BOP1 ribosomal biogenesis factor): ISO PMID:23439679
- BYSL (bystin like): ISO PMID:23439679
- C1D (C1D nuclear receptor corepressor): ISO PMID:25346433
- CSNK1D (casein kinase 1 delta): ISO PMID:24424021
- CSNK1E (casein kinase 1 epsilon): ISO PMID:24424021
- DDX10 (DEAD-box helicase 10): ISO PMID:22922795
- DDX18 (DEAD-box helicase 18): ISO PMID:22922795
- DDX24 (DEAD-box helicase 24): ISO PMID:22922795
- DDX56 (DEAD-box helicase 56): ISO PMID:22922795
- DHX15 (DEAH-box helicase 15): ISO PMID:22922795
- DHX37 (DEAH-box helicase 37): ISO PMID:22922795
- DIS3 (DIS3 homolog, exosome endoribonuclease and 3'-5' exoribonuclease): ISO PMID:25346433
- DKC1 (dyskerin pseudouridine synthase 1): ISO PMID:22065625
- EIF6 (eukaryotic translation initiation factor 6): ISO PMID:19373251
- ERI1 (exoribonuclease 1): ISO PMID:25346433
- EXOSC10 (exosome component 10): ISO PMID:24550520
- EXOSC5 (exosome component 5): ISO PMID:24550520
- FAU (FAU ubiquitin like and ribosomal protein S30 fusion): ISO PMID:20819938
- FBL (fibrillarin): ISO PMID:22065625
- FCF1 (FCF1 rRNA-processing protein): ISO PMID:24550520
- GAR1 (GAR1 ribonucleoprotein): ISO PMID:22065625
- GNL2 (G protein nucleolar 2): ISO PMID:24240281
- HEATR1 (HEAT repeat containing 1): ISO PMID:24550520
- IMP3 (IMP U3 small nucleolar ribonucleoprotein 3): ISO PMID:24550520
- IMP4 (IMP U3 small nucleolar ribonucleoprotein 4): ISO PMID:24550520
- LOC100739087 (60S ribosomal protein L14-like): ISO PMID:23636399
- LTV1: ISO PMID:20137954
- MDN1 (midasin AAA ATPase 1): ISO PMID:21763358
- MPHOSPH10 (M-phase phosphoprotein 10): ISO PMID:24550520
- MTREX (Mtr4 exosome RNA helicase): ISO PMID:24550520
- NHP2 (NHP2 ribonucleoprotein): ISO PMID:22065625
- NMD3 (NMD3 ribosome export adaptor): ISO PMID:17509569
- NOB1 (NIN1 (RPN12) binding protein 1 homolog): ISO PMID:23439679
- NOL12 (nucleolar protein 12): ISO PMID:23439679
- NOP10 (NOP10 ribonucleoprotein): ISO PMID:22065625
- NOP56 (NOP56 ribonucleoprotein): ISO PMID:22065625
- NOP58 (NOP58 ribonucleoprotein): ISO PMID:22065625
- NUP214 (nucleoporin 214): ISO PMID:17509569
- NUP88 (nucleoporin 88): ISO PMID:17509569
- PALS2 (protein associated with LIN7 2, MAGUK p55 family member): ISO PMID:25346433
- PDCD11 (programmed cell death 11): ISO PMID:23439679
- PES1 (pescadillo ribosomal biogenesis factor 1): ISO PMID:25346433
- PNO1 (partner of NOB1 homolog): ISO PMID:24424021
- PRKCB (protein kinase C beta): ISO PMID:19373251
- RACK1 (receptor for activated C kinase 1): ISO PMID:19373251
- RAN (RAN, member RAS oncogene family): ISO PMID:17509569
- RBM28 (RNA binding motif protein 28): ISO PMID:23439679
- RCL1 (RNA terminal phosphate cyclase like 1): ISO PMID:24550520
- RIOK1 (RIO kinase 1): ISO PMID:24424021
- RIOK2 (RIO kinase 2): ISO PMID:24424021
- RIOK3 (RIO kinase 3): ISO PMID:24424021
- RPL10 (ribosomal protein L10): ISO PMID:23636399
- RPL10A (ribosomal protein L10a): ISO PMID:23636399
- RPL11 (ribosomal protein L11): ISO PMID:23636399
- RPL12 (ribosomal protein L12): ISO PMID:23636399
- RPL13 (ribosomal protein L13): ISO PMID:23636399
- RPL13A (ribosomal protein L13a): ISO PMID:23636399
- RPL15 (ribosomal protein L15): ISO PMID:23636399
- RPL17 (ribosomal protein L17): ISO PMID:23636399
- RPL18 (ribosomal protein L18): ISO PMID:23636399
- RPL18A (ribosomal protein L18a): ISO PMID:23636399
- RPL19 (ribosomal protein L19): ISO PMID:23636399
- RPL21 (ribosomal protein L21): ISO PMID:23636399
- RPL23 (ribosomal protein L23): ISO PMID:23636399
- RPL23A (ribosomal protein L23a): ISO PMID:23636399
- RPL24 (ribosomal protein L24): ISO PMID:23636399
- RPL26 (ribosomal protein L26): ISO PMID:23636399
- RPL27 (ribosomal protein L27): ISO PMID:23636399
- RPL27A (ribosomal protein L27a): ISO PMID:23636399
- RPL28 (ribosomal protein L28): ISO PMID:23636399
- RPL29 (ribosomal protein L29): ISO PMID:23636399
- RPL3 (ribosomal protein L3): ISO PMID:23636399
- RPL30 (ribosomal protein L30): ISO PMID:23636399
- RPL31 (ribosomal protein L31): ISO PMID:23636399
- RPL32 (ribosomal protein L32): ISO PMID:23636399
- RPL34 (ribosomal protein L34): ISO PMID:23636399
- RPL35 (ribosomal protein L35): ISO PMID:23636399
- RPL35A (ribosomal protein L35a): ISO PMID:23636399
- RPL36 (ribosomal protein L36): ISO PMID:23636399
- RPL37 (ribosomal protein L37): ISO PMID:23636399
- RPL37A (ribosomal protein L37a): ISO PMID:23636399
- RPL38 (ribosomal protein L38): ISO PMID:23636399
- RPL39 (ribosomal protein L39): ISO PMID:23636399
- RPL4 (ribosomal protein L4): ISO PMID:23636399
- RPL5 (ribosomal protein L5): ISO PMID:23636399
- RPL6 (ribosomal protein L6): ISO PMID:23636399
- RPL7 (ribosomal protein L7): ISO PMID:23636399
- RPL7A (ribosomal protein L7a): ISO PMID:23636399
- RPL8 (ribosomal protein L8): ISO PMID:23636399
- RPL9 (ribosomal protein L9): ISO PMID:23636399
- RPLP0 (ribosomal protein lateral stalk subunit P0): ISO PMID:23636399
- RPLP1 (ribosomal protein lateral stalk subunit P1): ISO PMID:23636399
- RPLP2 (ribosomal protein lateral stalk subunit P2): ISO PMID:23636399
- RPS10 (ribosomal protein S10): ISO PMID:20819938
- RPS11 (ribosomal protein S11): ISO PMID:20819938
- RPS12 (ribosomal protein S12): ISO PMID:20819938
- RPS13 (ribosomal protein S13): ISO PMID:20819938
- RPS14 (ribosomal protein S14): ISO PMID:20819938
- RPS15 (ribosomal protein S15): ISO PMID:20819938
- RPS15A (ribosomal protein S15a): ISO PMID:20819938
- RPS16 (ribosomal protein S16): ISO PMID:20819938
- RPS17 (ribosomal protein S17): ISO PMID:20819938
- RPS18 (ribosomal protein S18): ISO PMID:20819938
- RPS19 (ribosomal protein S19): ISO PMID:20819938
- RPS2 (ribosomal protein S2): ISO PMID:20819938
- RPS20 (ribosomal protein S20): ISO PMID:20819938
- RPS21 (ribosomal protein S21): ISO PMID:20819938
- RPS23 (ribosomal protein S23): ISO PMID:20819938
- RPS24 (ribosomal protein S24): ISO PMID:20819938
- RPS25 (ribosomal protein S25): ISO PMID:20819938
- RPS26 (ribosomal protein S26): ISO PMID:20819938
- RPS27 (ribosomal protein S27): ISO PMID:20819938
- RPS27A (ribosomal protein S27a): ISO PMID:20819938
- RPS27L (ribosomal protein S27 like): ISO PMID:20819938
- RPS28 (ribosomal protein S28): ISO PMID:20819938
- RPS29 (ribosomal protein S29): ISO PMID:20819938
- RPS3 (ribosomal protein S3): ISO PMID:20819938
- RPS3A (ribosomal protein S3A): ISO PMID:20819938
- RPS4X (ribosomal protein S4 X-linked): ISO PMID:20819938
- RPS5 (ribosomal protein S5): ISO PMID:20819938
- RPS6 (ribosomal protein S6): ISO PMID:20819938
- RPS7 (ribosomal protein S7): ISO PMID:20819938
- RPS8 (ribosomal protein S8): ISO PMID:20819938
- RPS9 (ribosomal protein S9): ISO PMID:20819938
- RPSA (ribosomal protein SA): ISO PMID:20819938
- RRP12 (ribosomal RNA processing 12 homolog): ISO PMID:24424021
- SNU13 (small nuclear ribonucleoprotein 13): ISO PMID:22065625
- UBA52 (ubiquitin A-52 residue ribosomal protein fusion product 1): ISO PMID:23636399
- UTP23 (UTP23 small subunit processome component): ISO PMID:24550520
- WDR3 (WD repeat domain 3): ISO PMID:24550520
- XPO1 (exportin 1): ISO PMID:17509569
- XPO5 (exportin 5): ISO PMID:25802992
- XRN2 (5'-3' exoribonuclease 2): ISO PMID:24550520

Pathway: ribosome biogenesis pathway
The pathway of ribosome biogenesis starts with the transcription of rRNA precursors, and involves the co-transciptional events of pre-rRNA processing and the assembly of pre-ribosomal particles. The maturation of pre-40S and pre-60S particles follows independent routes. Once in the cytoplasm, additional steps yield the mature, translation-competent ribosome. Alterations in the pathway result in specific phenotypes collectively known as ribosomopathies.
Identifier: PW:0001066
Parent terms: part of translation pathway
